Cytoskeleton organisation > nuclear dynamics > nuclear shape determination
Chenopodium quinoa, MapMan bin assignment (PLAZA 5.0)

Identifier: 20.4.3
Parent bin: Cytoskeleton organisation > nuclear dynamics
Child terms with annotated genes: Cytoskeleton organisation > nuclear dynamics > nuclear shape determination > lamin-like protein (CRWN) (6); Cytoskeleton organisation > nuclear dynamics > nuclear shape determination > CRWN-interacting protein (KAKU4) (2); Cytoskeleton organisation > nuclear dynamics > nuclear shape determination > regulatory factor (NEAP) (2); Cytoskeleton organisation > nuclear dynamics > nuclear shape determination > regulatory factor (SUN3/4/5) (4)

Cytoskeleton organisation > nuclear dynamics > nuclear shape determination > lamin-like protein (CRWN) (6):
LOC110685968 AUR62014548 LOC110686171 AUR62002935 LOC110722501 LOC110728164

Cytoskeleton organisation > nuclear dynamics > nuclear shape determination > CRWN-interacting protein (KAKU4) (2):
LOC110705350, LOC110710149

Cytoskeleton organisation > nuclear dynamics > nuclear shape determination > regulatory factor (NEAP) (2):
- LOC110701234 (calcium-binding and coiled-coil domain-containing protein 2-like)
- LOC110736561 (MAR-binding filament-like protein 1)

Cytoskeleton organisation > nuclear dynamics > nuclear shape determination > regulatory factor (SUN3/4/5) (4):
AUR62010861 AUR62019860 LOC110725672 LOC110739138
